trehalose degradation II (cytosolic)

Organism: Zea mays Tzi8
Source: MaizeGDB_E2P2_Tzi8 E2P2 pathway table (computationally predicted pathway/genome database)

Identifier: PWY0-1182
Pathway class: Trehalose Degradation
Linked pathways: α,α-trehalose -> trehalose biosynthesis I; β-D-glucose 6-phosphate -> glycolysis I (from glucose 6-phosphate)
Evidence in the reference record: experimental

Summary (from the reference record of this pathway):
General information: Until recently, the existence of α,α-trehalose (a disaccharide widespread among microorganisms and invertebrates and involved in stress protection, particularly with regard to desiccation, freezing, and heat stress), in vascular plants was under debate. However, trehalose has since been shown to be present in Arabidopsis [PMID 11161063, 11520870]. Trehalase, the enzyme activity that hydrolyses α,α-trehalose, is present in all organs of higher plants, with the highest activities in flowers. In Arabidopsis, trehalase activity is present in multiple tissues and it is particularly high in flowers [PMID 11161063]. In Arabidopsis, the formation of Clubroot, a disease characterized by stunted growth and by gall formation in the root system of infected plants, resulted in a strong increase in trehalase activity in the roots (including the hypocotyls) [PMID 12118885].

Reaction steps:
1. α,α-trehalose + H2O => β-D-glucopyranose + α-D-glucopyranose (EC 3.2.1.28; TREHALA-RXN; location: periplasm (sensu Gram-negative Bacteria), cytosol)
   enzyme: alpha,alpha-trehalase, encoded by Zm00042ab021520
2. D-glucopyranose + ATP => D-glucopyranose 6-phosphate + ADP + H+ (EC 2.7.1.1, 2.7.1.2; GLUCOKIN-RXN)
   enzyme: hexokinase, encoded by Zm00042ab077900, Zm00042ab115790, Zm00042ab124310, Zm00042ab146080, Zm00042ab158640, Zm00042ab159520, Zm00042ab296620, Zm00042ab298390, Zm00042ab306950, Zm00042ab370060, Zm00042ab380130, Zm00042ab400380, Zm00042ab447720

Genes (14): Zm00042ab021520, Zm00042ab077900, Zm00042ab115790, Zm00042ab124310, Zm00042ab146080, Zm00042ab158640, Zm00042ab159520, Zm00042ab296620, Zm00042ab298390, Zm00042ab306950, Zm00042ab370060, Zm00042ab380130, Zm00042ab400380, Zm00042ab447720
